Pathway: Other types of O-glycan biosynthesis - Pseudopropionibacterium propionicum
KEGG pathway ppc00514
Organism: Pseudopropionibacterium propionicum (Prokaryotes > Bacteria > Actinomycetota > Arachnia)
Derived from the reference map by orthology, which does not show that the pathway is active here.
Class: Metabolism > Glycan biosynthesis and metabolism

[Reactions]
- Dolichyl phosphate D-mannose + [Protein]-L-serine <=> Dolichyl phosphate + G13027 (R07620, EC 2.4.1.109). Catalysed by dolichyl-phosphate-mannose-protein mannosyltransferase: HMPREF9154_0554.
